Citric Acid Cycle in Thiothrix disciformis DSM 14473
Subsystem of EMBL GEMs Thiothrix disciformis DSM 14473, a genome-scale metabolic model of Thiothrix disciformis DSM 14473. It holds 11 reactions and 12 genes.
The model file names no subsystems; reactions are grouped by the subsystem or pathway that their identifiers have in BiGG, VMH, KEGG or MetaCyc, so a group may be only a fragment of its pathway.

1. Oxoglutarate dehydrogenase (dihydrolipoamide S-succinyltransferase), EC 2.3.1.61
   CoA + S Succinyldihydrolipoamide → Succinyl-CoA + Dihydrolipoamide  (cytosol)
   Genes: WP_020396938.1

2. Succinyl-CoA synthetase (ADP-forming), EC 6.2.1.5
   ATP + CoA + Succinate ⇌ ADP + Phosphate + Succinyl-CoA  (cytosol)
   Genes: WP_020396940.1 and WP_020396941.1

3. Fumarase, EC 4.2.1.2
   Fumarate + H2O ⇌ L-Malate  (cytosol)
   Genes: WP_020394334.1

4. Malate dehydrogenase (ubiquinone 8 as acceptor)
   L-Malate + Ubiquinone-8 → Oxaloacetate + Ubiquinol-8  (cytosol)
   Genes: WP_020394981.1

5. Citrate synthase, EC 2.3.3.3
   Acetyl-CoA + H2O + Oxaloacetate → Citrate + CoA + H+  (cytosol)
   Genes: WP_020396942.1

6. Aconitase, EC 4.2.1.3
   Citrate ⇌ Isocitrate  (cytosol)
   Genes: WP_020396943.1

7. Aconitase (half-reaction B, Isocitrate hydro-lyase), EC 4.2.1.3
   Cis-Aconitate + H2O ⇌ Isocitrate  (cytosol)
   Genes: WP_020396943.1

8. Isocitrate dehydrogenase (NADP), EC 1.1.1.42
   Isocitrate + NADP+ ⇌ 2-Oxoglutarate + CO2 + NADPH  (cytosol)
   Genes: WP_020395731.1 or WP_020396794.1

9. 2-Oxogluterate dehydrogenase, EC 2.3.1.61
   2-Oxoglutarate + CoA + NAD+ → CO2 + NADH + Succinyl-CoA  (cytosol)
   Genes: (WP_020396318.1 and WP_020396734.1 and WP_020396938.1) or (WP_020396734.1 and WP_020396938.1 and WP_020396939.1)

10. Aconitase (half-reaction A, Citrate hydro-lyase), EC 4.2.1.3
   Citrate ⇌ Cis-Aconitate + H2O  (cytosol)
   Genes: WP_020396943.1

11. Malate dehydrogenase (menaquinone 8 as acceptor)
   L-Malate + Menaquinone 8 → Menaquinol 8 + Oxaloacetate  (cytosol)
   Genes: WP_020394981.1